UDP-N-acetyl-alpha-D-glucosamine biosynthesis in Thalassospira xianhensis MCCC 1A02616

Class: Nucleotide-sugar biosynthesis. Proteins placed by automatic annotation (unreviewed entries).

Sub-pathway: UDP-N-acetyl-alpha-D-glucosamine from N-acetyl-alpha-D-glucosamine 1-phosphate
Step 1 of 1: UDP-N-acetylglucosamine diphosphorylase (EC 2.7.7.23); glucosamine-1-phosphate N-acetyltransferase (EC 2.3.1.157). Genes: glmU (TH5_06485, A0A367UHJ8)
  N-acetyl-alpha-D-glucosamine 1-phosphate + UTP + H(+) = UDP-N-acetyl-alpha-D-glucosamine + diphosphate [RHEA:13509]
  alpha-D-glucosamine 1-phosphate + acetyl-CoA = N-acetyl-alpha-D-glucosamine 1-phosphate + CoA + H(+) [RHEA:13725]
